One subsystem of EMBL GEMs Geopsychrobacter electrodiphilus DSM 16401, a genome-scale metabolic model of Geopsychrobacter electrodiphilus DSM 16401: 12 reactions and 12 genes.
The model file names no subsystems; reactions are grouped by the subsystem or pathway that their identifiers have in BiGG, VMH, KEGG or MetaCyc, so a group may be only a fragment of its pathway.

reaction | equation | compartment | EC | gene rule | PMID
L-alanine dehydrogenase | L-Alanine + H2O + Nicotinamide adenine dinucleotide -> H+ + Nicotinamide adenine dinucleotide - reduced + Ammonium + Pyruvate | cytosol | 1.4.1.1 | WP_020675320.1 | -
Citramalate synthase | Acetyl-CoA + H2O + Pyruvate -> Coenzyme A + H+ + Citramalate | cytosol | - | WP_020676935.1 | -
Citramalate dehydratase | Citramalate <-> H2O + Citraconate | cytosol | - | WP_020676528.1 and WP_020676529.1 | -
3-methylmalate hydratase | H2O + Citraconate <-> D-erythro-3-Methylmalate | cytosol | 4.2.1.35 | WP_020676528.1 and WP_020676529.1 | -
3-methylmalate dehydrogenase | Nicotinamide adenine dinucleotide + D-erythro-3-Methylmalate -> H+ + Nicotinamide adenine dinucleotide - reduced + 2-methyl-3-oxosuccinate | cytosol | 1.1.1 | WP_020675612.1 | -
2-methyl-3-oxosuccinate decarboxylation | H+ + 2-methyl-3-oxosuccinate -> 2-Oxobutanoate + CO2 | cytosol | 4.1.1.3 | none (spontaneous) | -
Carboxyspermidine dehydrogenase | L-Aspartate 4-semialdehyde + H+ + Nicotinamide adenine dinucleotide phosphate - reduced + Putrescine -> H2O + Nicotinamide adenine dinucleotide phosphate + Carboxyspermidine | cytosol | 1.5.1.43 | WP_020675343.1 | -
Carboxynorspermidine decarboxylase | H+ + Carboxyspermidine -> CO2 + Spermidine | cytosol | 4.1.1.96 | WP_020675344.1 | -
LL-diaminopimelate aminotransferase | LL-2,6-Diaminoheptanedioate + 2-Oxoglutarate -> L-Glutamate + H+ + H2O + 2,3,4,5-Tetrahydrodipicolinate | cytosol | 2.6.1.83 | WP_020677094.1 | -
Ornithine transacetylase | N2-Acetyl-L-ornithine + L-Glutamate <-> N-Acetyl-L-glutamate + Ornithine | cytosol | 2.3.1.35 | WP_020674610.1 or WP_020675597.1 | -
Phenylacetate-CoA ligase (hydroxyphenylacetate) | ATP + Coenzyme A + 4-Hydroxyphenylacetate -> AMP + Diphosphate + 4 Hydroxyphenylacetyl CoA C29H42N7O18P3S | cytosol | 6.2.1.- | WP_020676241.1 or WP_020678326.1 | -
Phenylacetate-CoA ligase (indoleacetate) | ATP + Coenzyme A + Indole 3 acetate -> AMP + Diphosphate + S-2-(indol-3-yl)acetyl-CoA | cytosol | - | WP_020676241.1 or WP_020678326.1 | -

Subsystem: Amino Acid Metabolism